Glycolysis/gluconeogenesis in Eggerthella lenta AB8n2
Subsystem of AGORA2 Eggerthella lenta AB8n2, a genome-scale metabolic model of Eggerthella lenta AB8n2, version 2.01. It holds 21 reactions and 40 genes.

1. alcohol dehydrogenase (ethanol) (ALCD2x), EC 1.1.1.1, 1.1.1.71
   Ethanol + NAD+ <-> Acetaldehyde + H+ + NADH  (cytosol)
   Genes: (Eggerthella_lenta_AB8n2.CDS.2478_CDS or Eggerthella_lenta_AB8n2.CDS.2478) or (Eggerthella_lenta_AB8n2.CDS.2478 or Eggerthella_lenta_AB8n2.CDS.2478_CDS)

2. Aldehyde Dehydrogenase (Acetaldehyde, NAD) (ALDD2x), EC 1.2.1.3, 1.2.1.5
   Acetaldehyde + H2O + NAD+ -> Acetate + 2 H+ + NADH  (cytosol)
   Genes: Eggerthella_lenta_AB8n2.CDS.2479_CDS or Eggerthella_lenta_AB8n2.CDS.2479

3. Acetyl Coenzyme A Synthetase (ACS), EC 6.2.1.1
   Acetate + ATP + CoA -> Acetyl-CoA + AMP + Diphosphate  (cytosol)
   Genes: Eggerthella_lenta_AB8n2.CDS.1036 or Eggerthella_lenta_AB8n2.CDS.1036_CDS or Eggerthella_lenta_AB8n2.CDS.2120 or Eggerthella_lenta_AB8n2.CDS.2120_CDS

4. Enolase (ENO), EC 4.2.1.11
   D-Glycerate 2-phosphate <-> H2O + Phosphoenolpyruvate  (cytosol)
   Genes: Eggerthella_lenta_AB8n2.CDS.768_CDS or Eggerthella_lenta_AB8n2.CDS.768

5. Pyruvate Kinase (PYK), EC 2.7.1.40
   ADP + H+ + Phosphoenolpyruvate -> ATP + Pyruvate  (cytosol)
   Genes: Eggerthella_lenta_AB8n2.CDS.2055_CDS or Eggerthella_lenta_AB8n2.CDS.2055

6. L-Lactate Dehydrogenase (LDH_L), EC 1.1.1.27
   L-lactate + NAD+ <-> H+ + NADH + Pyruvate  (cytosol)
   Genes: (Eggerthella_lenta_AB8n2.CDS.1456 or Eggerthella_lenta_AB8n2.CDS.1456_CDS) or (Eggerthella_lenta_AB8n2.CDS.1456_CDS or Eggerthella_lenta_AB8n2.CDS.1456)

7. Pyruvate,phosphate dikinase. (PPDK), EC 2.7.9.1
   ATP + phosphate + Pyruvate -> AMP + H+ + Phosphoenolpyruvate + Diphosphate  (cytosol)
   Genes: Eggerthella_lenta_AB8n2.CDS.233_CDS or Eggerthella_lenta_AB8n2.CDS.233

8. Fructose-Bisphosphate Aldolase (FBA), EC 4.1.2.13
   D-Fructose 1,6-bisphosphate <-> Dihydroxyacetone phosphate + Glyceraldehyde 3-phosphate  (cytosol)
   Genes: (Eggerthella_lenta_AB8n2.CDS.64_CDS or Eggerthella_lenta_AB8n2.CDS.64) or (Eggerthella_lenta_AB8n2.CDS.1231_CDS or Eggerthella_lenta_AB8n2.CDS.1231)

9. Triose-Phosphate Isomerase (TPI), EC 5.3.1.1
   Dihydroxyacetone phosphate <-> Glyceraldehyde 3-phosphate  (cytosol)
   Genes: Eggerthella_lenta_AB8n2.CDS.2816_CDS or Eggerthella_lenta_AB8n2.CDS.2816

10. Glyceraldehyde-3-Phosphate Dehydrogenase (GAPD), EC 1.2.1.12, 1.2.1.59
   Glyceraldehyde 3-phosphate + NAD+ + phosphate <-> 3-Phospho-D-glyceroyl phosphate + H+ + NADH  (cytosol)
   Genes: Eggerthella_lenta_AB8n2.CDS.2818_CDS or Eggerthella_lenta_AB8n2.CDS.2818

11. Acylphosphatase (ACYP), EC 3.6.1.7
   3-Phospho-D-glyceroyl phosphate + H2O -> 3-Phospho-D-glycerate + H+ + phosphate  (cytosol)
   Genes: Eggerthella_lenta_AB8n2.CDS.2995 or Eggerthella_lenta_AB8n2.CDS.2995_CDS

12. Phosphoglycerate Kinase (PGK), EC 2.7.2.3
   3-Phospho-D-glycerate + ATP <-> 3-Phospho-D-glyceroyl phosphate + ADP  (cytosol)
   Genes: Eggerthella_lenta_AB8n2.CDS.2817 or Eggerthella_lenta_AB8n2.CDS.2817_CDS

13. Phosphoglycerate Mutase (PGM), EC 5.4.2.1, 5.4.2.11, 5.4.2.12
   D-Glycerate 2-phosphate <-> 3-Phospho-D-glycerate  (cytosol)
   Genes: Eggerthella_lenta_AB8n2.CDS.2815_CDS or Eggerthella_lenta_AB8n2.CDS.2815

14. Fructose-Bisphosphatase (FBP), EC 3.1.3.11
   D-Fructose 1,6-bisphosphate + H2O -> D-Fructose 6-phosphate + phosphate  (cytosol)
   Genes: (Eggerthella_lenta_AB8n2.CDS.321 or Eggerthella_lenta_AB8n2.CDS.321_CDS) or (Eggerthella_lenta_AB8n2.CDS.190_CDS or Eggerthella_lenta_AB8n2.CDS.190)

15. beta-D-Glucose 6-phosphate ketol-isomerase (G6PI3), EC 5.3.1.9
   beta-D-glucose 6-phosphate <-> D-Fructose 6-phosphate  (cytosol)
   Genes: Eggerthella_lenta_AB8n2.CDS.2996_CDS or Eggerthella_lenta_AB8n2.CDS.2996

16. Glucose-6-Phosphate Isomerase (PGI), EC 5.3.1.9
   D-Glucose 6-phosphate <-> D-Fructose 6-phosphate  (cytosol)
   Genes: Eggerthella_lenta_AB8n2.CDS.2996_CDS or Eggerthella_lenta_AB8n2.CDS.2996

17. pyruvate dehydrogenase (dihydrolipoamide dehydrogenase) (PDHc), EC 1.8.1.4
   dihydrolipoamide + NAD+ -> H+ + lipoamide + NADH  (cytosol)
   Genes: Eggerthella_lenta_AB8n2.CDS.2289_CDS or Eggerthella_lenta_AB8n2.CDS.2289

18. Phosphoenolpyruvate Carboxykinase (GTP) (PEPCK), EC 4.1.1.32
   GTP + Oxaloacetate -> CO2 + GDP + Phosphoenolpyruvate  (cytosol)
   Genes: Eggerthella_lenta_AB8n2.CDS.374_CDS or Eggerthella_lenta_AB8n2.CDS.374

19. Phosphoglucomutase (PGMT), EC 5.4.2.2, 5.4.2.5, 5.4.2.8
   D-Glucose 1-phosphate <-> D-Glucose 6-phosphate  (cytosol)

20. alpha-D-Glucose 6-phosphate ketol-isomerase (G6PI), EC 5.3.1.9
   D-Glucose 6-phosphate <-> beta-D-glucose 6-phosphate  (cytosol)
   Genes: Eggerthella_lenta_AB8n2.CDS.2996_CDS or Eggerthella_lenta_AB8n2.CDS.2996

21. D-Glyceraldehyde:NAD+ Oxidoreductase Ec:1.2.1.3 (r0392)
   D-Glyceraldehyde + H2O + NAD+ <-> D-glycerate + 2 H+ + NADH  (cytosol)
   Genes: Eggerthella_lenta_AB8n2.CDS.2479_CDS or Eggerthella_lenta_AB8n2.CDS.2479

Genes: Eggerthella_lenta_AB8n2.CDS.1036, Eggerthella_lenta_AB8n2.CDS.1036_CDS, Eggerthella_lenta_AB8n2.CDS.2120, Eggerthella_lenta_AB8n2.CDS.2120_CDS, Eggerthella_lenta_AB8n2.CDS.2995, Eggerthella_lenta_AB8n2.CDS.2995_CDS, Eggerthella_lenta_AB8n2.CDS.2478_CDS, Eggerthella_lenta_AB8n2.CDS.2478, Eggerthella_lenta_AB8n2.CDS.2479_CDS, Eggerthella_lenta_AB8n2.CDS.2479, Eggerthella_lenta_AB8n2.CDS.768_CDS, Eggerthella_lenta_AB8n2.CDS.768, Eggerthella_lenta_AB8n2.CDS.64_CDS, Eggerthella_lenta_AB8n2.CDS.64, Eggerthella_lenta_AB8n2.CDS.1231_CDS, Eggerthella_lenta_AB8n2.CDS.1231, Eggerthella_lenta_AB8n2.CDS.321, Eggerthella_lenta_AB8n2.CDS.321_CDS, Eggerthella_lenta_AB8n2.CDS.190_CDS, Eggerthella_lenta_AB8n2.CDS.190, Eggerthella_lenta_AB8n2.CDS.2996_CDS, Eggerthella_lenta_AB8n2.CDS.2996, Eggerthella_lenta_AB8n2.CDS.2818_CDS, Eggerthella_lenta_AB8n2.CDS.2818, Eggerthella_lenta_AB8n2.CDS.1456, Eggerthella_lenta_AB8n2.CDS.1456_CDS, Eggerthella_lenta_AB8n2.CDS.2289_CDS, Eggerthella_lenta_AB8n2.CDS.2289, Eggerthella_lenta_AB8n2.CDS.374_CDS, Eggerthella_lenta_AB8n2.CDS.374, Eggerthella_lenta_AB8n2.CDS.2817, Eggerthella_lenta_AB8n2.CDS.2817_CDS, Eggerthella_lenta_AB8n2.CDS.2815_CDS, Eggerthella_lenta_AB8n2.CDS.2815, Eggerthella_lenta_AB8n2.CDS.233_CDS, Eggerthella_lenta_AB8n2.CDS.233, Eggerthella_lenta_AB8n2.CDS.2055_CDS, Eggerthella_lenta_AB8n2.CDS.2055, Eggerthella_lenta_AB8n2.CDS.2816_CDS, Eggerthella_lenta_AB8n2.CDS.2816